Mismatch repair - Permianibacter aggregans
KEGG pathway pagr03430
Organism: Permianibacter aggregans (Prokaryotes > Bacteria > other Gammaproteobacteria > Permianibacter)
Derived from the reference map by orthology, which does not show that the pathway is active here.
Class: Genetic Information Processing > Replication and repair

[Genes]
  mutS (E2H98_02005): DNA mismatch repair protein MutS [K03555]
  mutL (E2H98_12935): DNA mismatch repair endonuclease MutL [K03572]
  mutH (E2H98_07470): DNA mismatch repair endonuclease MutH [K03573]
  uvrD (E2H98_09940): DNA helicase II [K03657; EC 5.6.2.4]
  xseA (E2H98_16090): exodeoxyribonuclease VII large subunit [K03601; EC 3.1.11.6]
  E2H98_05225: exodeoxyribonuclease VII small subunit [K03602; EC 3.1.11.6]
  recJ (E2H98_16965): single-stranded-DNA-specific exonuclease RecJ [K07462; EC 3.1.-.-]
  ssb (E2H98_14820): single-stranded DNA-binding protein [K03111]
  dnaE (E2H98_03240): DNA polymerase III subunit alpha [K02337; EC 2.7.7.7]
  dnaN (E2H98_09430): DNA polymerase III subunit beta [K02338; EC 2.7.7.7]
  E2H98_18625: DNA polymerase III subunit gamma/tau [K02343; EC 2.7.7.7]
  holA (E2H98_06370): DNA polymerase III subunit delta [K02340; EC 2.7.7.7]
  holB (E2H98_18070): DNA polymerase III subunit delta' [K02341; EC 2.7.7.7]
  dnaQ (E2H98_03905): DNA polymerase III subunit epsilon [K02342; EC 2.7.7.7]
  E2H98_12340: ethanolamine utilization protein [K02342; EC 2.7.7.7]
  E2H98_16840: 3'-5' exonuclease [K02342; EC 2.7.7.7]
  E2H98_17580: DNA polymerase III subunit chi [K02339; EC 2.7.7.7]
  ligA (E2H98_17940): NAD-dependent DNA ligase LigA [K01972; EC 6.5.1.2]
  E2H98_12845: Dam family site-specific DNA-(adenine-N6)-methyltransferase [K06223; EC 2.1.1.72]
